Organism: Succiniclasticum ruminis. Proteins placed by automatic annotation (unreviewed entries).

Member: acyl phosphate:glycerol-3-phosphate acyltransferase (EC 2.3.1.275). Genes: plsY (SAMN04487864_11920, A0A1G6P2U3)
  an acyl phosphate + sn-glycerol 3-phosphate = a 1-acyl-sn-glycero-3-phosphate + phosphate [RHEA:34075]
Member: phosphate acyltransferase (EC 2.3.1.274). Genes: plsX (SAMN04487864_11099, A0A1G6MSZ1)
  a fatty acyl-[ACP] + phosphate = an acyl phosphate + holo-[ACP] [RHEA:42292]

Pathway: phospholipid metabolism (lipid metabolism) in Succiniclasticum ruminis.
